Organism: Bombus vosnesenskii. Proteins placed by automatic annotation (unreviewed entries).

Sub-pathway: phosphatidylethanolamine from CDP-diacylglycerol
Step 2 of 2: phosphatidylserine decarboxylase (EC 4.1.1.65). Genes: LOC117241695 (A0A6J3LIB1)
  a 1,2-diacyl-sn-glycero-3-phospho-L-serine + H(+) = a 1,2-diacyl-sn-glycero-3-phosphoethanolamine + CO2 [RHEA:20828]

Not placed at a step:
Other members. Genes: LOC117243302 (A0A6J3LMD1)

Pathway: phosphatidylethanolamine biosynthesis (phospholipid metabolism) in Bombus vosnesenskii.
